Pathway: Glycine, serine and threonine metabolism - Aliarcobacter cibarius
KEGG pathway acib00260
Organism: Aliarcobacter cibarius (Prokaryotes > Bacteria > Campylobacterota > Aliarcobacter)
Derived from the reference map by orthology, which does not show that the pathway is active here.
Class: Metabolism > Amino acid metabolism

[Threonine biosynthesis, aspartate => homoserine => threonine (module M00018, complete in this genome)]
1) L-Aspartate => 4-Phospho-L-aspartate. ATP + L-Aspartate <=> ADP + 4-Phospho-L-aspartate (R00480, EC 2.7.2.4). Catalysed by aspartate kinase: lysC (ACBT_1300).
2) 4-Phospho-L-aspartate => L-Aspartate 4-semialdehyde. L-Aspartate 4-semialdehyde + Orthophosphate + NADP+ <=> 4-Phospho-L-aspartate + NADPH + H+ (R02291, EC 1.2.1.11). Catalysed by aspartate-semialdehyde dehydrogenase: asd (ACBT_0741).
3) L-Aspartate 4-semialdehyde <=> L-Homoserine. L-Homoserine + NAD+ <=> L-Aspartate 4-semialdehyde + NADH + H+ (R01773, EC 1.1.1.3). Catalysed by homoserine dehydrogenase: hom (ACBT_2131). Alternatively: L-Homoserine + NADP+ <=> L-Aspartate 4-semialdehyde + NADPH + H+ (R01775, EC 1.1.1.3). Catalysed by homoserine dehydrogenase: hom.
4) L-Homoserine => O-Phospho-L-homoserine. ATP + L-Homoserine <=> ADP + O-Phospho-L-homoserine (R01771, EC 2.7.1.39). Catalysed by homoserine kinase: thrB (ACBT_1985).
5) O-Phospho-L-homoserine => L-Threonine. O-Phospho-L-homoserine + H2O <=> L-Threonine + Orthophosphate (R01466, EC 4.2.3.1). Catalysed by threonine synthase: ACBT_0235, thrC (ACBT_0498).

[Serine biosynthesis, glycerate-3P => serine (module M00020, partly present)]
1) 3-Phospho-D-glycerate <=> 3-Phosphonooxypyruvate. 3-Phospho-D-glycerate + NAD+ <=> 3-Phosphonooxypyruvate + NADH + H+ (R01513, EC 1.1.1.95). Catalysed by D-3-phosphoglycerate dehydrogenase / 2-oxoglutarate reductase: serA (ACBT_0478).
2) 3-Phosphonooxypyruvate <=> O-Phospho-L-serine. Reaction R04173. No gene is listed for this step.
3) O-Phospho-L-serine => L-Serine. O-Phospho-L-serine + H2O <=> L-Serine + Orthophosphate (R00582, EC 3.1.3.3). Catalysed by phosphoserine phosphatase: serB (ACBT_2015).

[Further reactions]
Glycine <=> L-Serine. 5,10-Methylenetetrahydrofolate + Glycine + H2O <=> Tetrahydrofolate + L-Serine (R00945, EC 2.1.2.1). Catalysed by glycine hydroxymethyltransferase: glyA1 (ACBT_1066), glyA2 (ACBT_1657).
L-Serine => Pyruvate. L-Serine <=> Pyruvate + Ammonia (R00220, EC 4.3.1.19). Catalysed by threonine dehydratase: ilvA (ACBT_0503).
Dihydrolipoylprotein => Lipoylprotein. Dihydrolipoylprotein + NAD+ <=> Lipoylprotein + NADH + H+ (R03815, EC 1.8.1.4). Catalysed by dihydrolipoyl dehydrogenase: lpdA (ACBT_1017).
L-Threonine => 2-Oxobutanoate. L-Threonine <=> 2-Oxobutanoate + Ammonia (R00996, EC 4.3.1.19). Catalysed by threonine dehydratase: ilvA.
L-Serine => Phosphatidylserine. CDP-diacylglycerol + L-Serine <=> CMP + Phosphatidylserine (R01800, EC 2.7.8.8). Catalysed by CDP-diacylglycerol---serine O-phosphatidyltransferase: pssA (ACBT_1198).
L-Serine => L-Tryptophan. L-Serine + Indoleglycerol phosphate <=> L-Tryptophan + D-Glyceraldehyde 3-phosphate + H2O (R02722, EC 4.2.1.20). Catalysed by tryptophan synthase alpha chain: trpA (ACBT_0782); tryptophan synthase beta chain: trpB1 (ACBT_1649), trpB2 (ACBT_2322).
2-Phospho-D-glycerate <=> 3-Phospho-D-glycerate (R01518, EC 5.4.2.12). Catalysed by 2,3-bisphosphoglycerate-independent phosphoglycerate mutase: pgm (ACBT_0542).

[Modules complete in this genome]
Threonine biosynthesis, aspartate => homoserine => threonine (M00018)
